# Lipoic acid metabolism - Sideroxydans sp. CL21
KEGG pathway side00785
Organism: Sideroxydans sp. CL21 (Prokaryotes > Bacteria > Pseudomonadota > Betaproteobacteria)
The steps and any description are KEGG's general ones. This genome's genes are matched to them by orthology.
Class: Metabolism > Metabolism of cofactors and vitamins

Pyruvate oxidation, pyruvate => acetyl-CoA (module M00307, complete in this genome)
1. Pyruvate + Thiamin diphosphate => 2-(alpha-Hydroxyethyl)thiamine diphosphate. Pyruvate + Thiamin diphosphate <=> 2-(alpha-Hydroxyethyl)thiamine diphosphate + CO2 (R00014, EC 1.2.4.1). Catalysed by pyruvate dehydrogenase E1 component: source:FIG (SIDCL21_3459).
2. 2-(alpha-Hydroxyethyl)thiamine diphosphate + Enzyme N6-(lipoyl)lysine <=> [Dihydrolipoyllysine-residue acetyltransferase] S-acetyldihydrolipoyllysine + Thiamin diphosphate (R03270, EC 1.2.4.1). Catalysed by pyruvate dehydrogenase E1 component: source:FIG.
3. [Dihydrolipoyllysine-residue acetyltransferase] S-acetyldihydrolipoyllysine => Acetyl-CoA + Enzyme N6-(dihydrolipoyl)lysine. Acetyl-CoA + Enzyme N6-(dihydrolipoyl)lysine <=> CoA + [Dihydrolipoyllysine-residue acetyltransferase] S-acetyldihydrolipoyllysine (R02569, EC 2.3.1.12). Catalysed by pyruvate dehydrogenase E2 component (dihydrolipoyllysine-residue acetyltransferase): source:FIG (SIDCL21_3460).
* Alternative to steps 1-3: Pyruvate => Acetyl-CoA. Pyruvate + CoA + NAD+ <=> Acetyl-CoA + CO2 + NADH + H+ (R00209, EC 1.2.1.104). Catalysed by pyruvate dehydrogenase E1 component: source:FIG; dihydrolipoyl dehydrogenase: source:FIG (SIDCL21_0535); pyruvate dehydrogenase E2 component (dihydrolipoyllysine-residue acetyltransferase): source:FIG.
4. Enzyme N6-(dihydrolipoyl)lysine <=> Enzyme N6-(lipoyl)lysine. Enzyme N6-(dihydrolipoyl)lysine + NAD+ <=> Enzyme N6-(lipoyl)lysine + NADH + H+ (R07618, EC 1.8.1.4). Catalysed by dihydrolipoyl dehydrogenase: source:FIG.

Glycine cleavage system (module M00621, partly present)
1. Glycine + Lipoylprotein => [Protein]-S8-aminomethyldihydrolipoyllysine + CO2. Reaction R03425. No gene is listed for this step.
2. [Protein]-S8-aminomethyldihydrolipoyllysine + Tetrahydrofolate <=> Dihydrolipoylprotein + 5,10-Methylenetetrahydrofolate + Ammonia (R04125, EC 2.1.2.10). Catalysed by glycine cleavage system T protein (aminomethyltransferase): source:FIG (SIDCL21_0098).
3. Dihydrolipoylprotein <=> Lipoylprotein. Dihydrolipoylprotein + NAD+ <=> Lipoylprotein + NADH + H+ (R03815, EC 1.8.1.4). Catalysed by dihydrolipoyl dehydrogenase: source:FIG.
4. From the substrate of step 2: Glycine + Tetrahydrofolate => Ammonia + 5,10-Methylenetetrahydrofolate. Glycine + Tetrahydrofolate + NAD+ <=> 5,10-Methylenetetrahydrofolate + Ammonia + CO2 + NADH + H+ (R01221, EC 1.4.1.27). Catalysed by dihydrolipoyl dehydrogenase: source:FIG; glycine cleavage system T protein (aminomethyltransferase): source:FIG; glycine cleavage system H protein: source:FIG (SIDCL21_0097).

Further reactions
* 2-Oxoglutarate + Thiamin diphosphate => 3-Carboxy-1-hydroxypropyl-ThPP. 2-Oxoglutarate + Thiamin diphosphate <=> 3-Carboxy-1-hydroxypropyl-ThPP + CO2 (R00621, EC 1.2.4.2). Catalysed by 2-oxoglutarate dehydrogenase E1 component: source:FIG (SIDCL21_2063).
* 3-Carboxy-1-hydroxypropyl-ThPP + Enzyme N6-(lipoyl)lysine <=> [Dihydrolipoyllysine-residue succinyltransferase] S-succinyldihydrolipoyllysine + Thiamin diphosphate (R03316, EC 1.2.4.2). Catalysed by 2-oxoglutarate dehydrogenase E1 component: source:FIG.

Modules complete in this genome
* Pyruvate oxidation, pyruvate => acetyl-CoA (M00307)
